# Protein homeostasis > ubiquitin-proteasome system > ubiquitin-fold protein conjugation > Cullin-based ubiquitylation complexes > SKP1-CUL1-FBX (SCF) E3 ubiquitin ligase complexes > F-BOX substrate adaptor activities > substrate adaptor (EDL)

Organism: Triticum dicoccoides
Source: MapMan bin assignment (PLAZA 5.0)

Genes assigned to this bin (7):
- LOC119283887 (EID1-like F-box protein 3)
- LOC119308568 (EID1-like F-box protein 3)
- LOC119314283 (EID1-like F-box protein 3)
- TRIDC2AG023190
- TRIDC2BG027370
- TRIDC3AG047640
- TRIDC3BG053830

Identifier: 19.2.2.8.1.4.2
Parent bin: Protein homeostasis > ubiquitin-proteasome system > ubiquitin-fold protein conjugation > Cullin-based ubiquitylation complexes > SKP1-CUL1-FBX (SCF) E3 ubiquitin ligase complexes > F-BOX substrate adaptor activities
